Organism: Rattus norvegicus (translated from human by orthology)

Regulation collected from pathway and interaction resources:
- A0A0G2JSI8 regulates transcription of [this gene product] [HTRIdb; PMID 20610535]
- Gata1 (Erythroid transcription factor) induces transcription of [this gene product] [ExTRI, NTNU.Curated, TRRUST, DoRothEA confidence D; PMID 14744791]
- Binding partners, no direction known: [this gene product] [HINT, HPRD, HuRI, IntAct; PMID 14983087, 15689149, 31515488, 32296183]; A6KM32 [HuRI, IntAct; PMID 25416956, 32296183]; Lnx1 [HINT, HuRI, IntAct; PMID 25910212, 25416956, 32296183]; Mef2a [KEGG]; Ntaq1 [HuRI, IntAct; PMID 25416956, 31515488, 32296183]; Plekhb2 [HuRI, IntAct; PMID 25416956, 32296183]; Sdcbp [HuRI, IntAct; PMID 25416956, 32296183]; Zbtb24 [HuRI, IntAct; PMID 25416956, 32296183]

Target: A6ITH4
Identifier: A6ITH4